# Zpz_sc00079.1.g00330.1.sm.mkhc targets (part 1 of 6)

Organism: Zoysia pacifica
Source: PlantRegMap
Method: promoter motif matches that lie in conserved elements or pass the FunTFBS conservation filter

Targets with a functional binding site (FunTFBS) (718):
Zpz_sc01188.1.g00020.1.sm.mk Zpz_sc00966.1.g00280.1.sm.mkhc Zpz_sc00097.1.g00060.1.sm.mk Zpz_sc00803.1.g00180.1.sm.mkhc Zpz_sc01901.1.g00170.1.sm.mkhc Zpz_sc00095.1.g00730.1.sm.mkhc Zpz_sc01090.1.g00150.1.am.mk Zpz_sc00407.1.g00070.1.am.mk Zpz_sc01510.1.g00100.1.sm.mkhc Zpz_sc00143.1.g00170.1.am.mkhc Zpz_sc00289.1.g00050.1.sm.mk Zpz_sc02319.1.g00120.1.sm.mk Zpz_sc00426.1.g00300.1.am.mkhc Zpz_sc00001.1.g03210.1.sm.mkhc Zpz_sc01749.1.g00060.1.am.mk Zpz_sc00459.1.g00160.1.sm.mkhc Zpz_sc04129.1.g00030.1.sm.mk Zpz_sc00334.1.g00110.1.sm.mkhc Zpz_sc01892.1.g00030.1.sm.mk Zpz_sc00235.1.g00450.1.sm.mkhc Zpz_sc03328.1.g00020.1.am.mk Zpz_sc00378.1.g00210.1.am.mk Zpz_sc02290.1.g00040.1.sm.mk Zpz_sc00003.1.g02030.1.sm.mkhc Zpz_sc01696.1.g00140.1.am.mk
Zpz_sc01085.1.g00180.1.sm.mkhc Zpz_sc01236.1.g00100.1.am.mk Zpz_sc00301.1.g00070.1.sm.mkhc Zpz_sc01240.1.g00130.1.sm.mk Zpz_sc00033.1.g00330.1.am.mk Zpz_sc00002.1.g01390.1.am.mk Zpz_sc00269.1.g00360.1.am.mk Zpz_sc00001.1.g00680.1.sm.mkhc Zpz_sc04062.1.g00020.1.sm.mkhc Zpz_sc00046.1.g00030.1.am.mk Zpz_sc01046.1.g00070.1.am.mk Zpz_sc01120.1.g00050.1.sm.mkhc Zpz_sc00278.1.g00060.1.am.mkhc Zpz_sc00727.1.g00120.1.sm.mk Zpz_sc04810.1.g00020.1.am.mk Zpz_sc01916.1.g00140.1.sm.mkhc Zpz_sc00095.1.g00420.1.am.mk Zpz_sc00785.1.g00140.1.am.mk Zpz_sc00016.1.g00470.1.am.mk Zpz_sc01265.1.g00050.1.am.mk Zpz_sc02389.1.g00090.1.sm.mkhc Zpz_sc00773.1.g00020.1.sm.mkhc Zpz_sc02438.1.g00020.1.sm.mk Zpz_sc01389.1.g00060.1.sm.mk Zpz_sc01453.1.g00100.1.sm.mk
Zpz_sc01781.1.g00050.1.am.mkhc Zpz_sc00822.1.g00020.1.sm.mk Zpz_sc00923.1.g00190.1.am.mk Zpz_sc00301.1.g00180.1.sm.mkhc Zpz_sc01649.1.g00050.1.am.mk Zpz_sc03950.1.g00010.1.sm.mk Zpz_sc00289.1.g00040.1.sm.mkhc Zpz_sc01201.1.g00120.1.sm.mkhc Zpz_sc00609.1.g00290.1.am.mk Zpz_sc00084.1.g00120.1.am.mk Zpz_sc00141.1.g00340.1.sm.mk Zpz_sc00802.1.g00220.1.am.mk Zpz_sc01380.1.g00050.1.sm.mk Zpz_sc03818.1.g00020.1.sm.mkhc Zpz_sc04531.1.g00010.1.sm.mk Zpz_sc00020.1.g00740.1.sm.mk Zpz_sc00019.1.g00480.1.sm.mk Zpz_sc01417.1.g00220.1.sm.mk Zpz_sc00675.1.g00200.1.sm.mk Zpz_sc01563.1.g00060.1.sm.mk Zpz_sc02464.1.g00060.1.sm.mk Zpz_sc00385.1.g00240.1.sm.mkhc Zpz_sc02614.1.g00030.1.am.mkhc Zpz_sc01032.1.g00190.1.am.mk Zpz_sc03756.1.g00020.1.sm.mkhc
Zpz_sc00867.1.g00110.1.am.mk Zpz_sc01039.1.g00160.1.sm.mkhc Zpz_sc00839.1.g00130.1.sm.mkhc Zpz_sc00015.1.g01070.1.sm.mkhc Zpz_sc00148.1.g00020.1.sm.mk Zpz_sc02284.1.g00010.1.sm.mkhc Zpz_sc03555.1.g00080.1.sm.mk Zpz_sc00893.1.g00070.1.sm.mk Zpz_sc00727.1.g00110.1.sm.mkhc Zpz_sc00416.1.g00120.1.am.mk Zpz_sc01880.1.g00090.1.sm.mk Zpz_sc02426.1.g00010.1.es.mkhc Zpz_sc00167.1.g00260.1.am.mk Zpz_sc00086.1.g00320.1.sm.mk Zpz_sc01986.1.g00120.1.sm.mkhc Zpz_sc03386.1.g00060.1.sm.mkhc Zpz_sc01531.1.g00140.1.sm.mkhc Zpz_sc01121.1.g00040.1.am.mk Zpz_sc04372.1.g00010.1.am.mk Zpz_sc00110.1.g00110.1.am.mkhc Zpz_sc00046.1.g00430.1.sm.mkhc Zpz_sc01516.1.g00270.1.sm.mkhc Zpz_sc00148.1.g00100.1.sm.mkhc Zpz_sc02227.1.g00030.1.sm.mkhc Zpz_sc01277.1.g00140.1.am.mk
Zpz_sc00621.1.g00070.1.sm.mkhc Zpz_sc00816.1.g00040.1.am.mk Zpz_sc00760.1.g00110.1.sm.mkhc Zpz_sc00434.1.g00030.1.sm.mkhc Zpz_sc03590.1.g00070.1.sm.mkhc Zpz_sc00090.1.g00170.1.sm.mkhc Zpz_sc03150.1.g00040.1.sm.mkhc Zpz_sc00647.1.g00010.1.sm.mkhc Zpz_sc00631.1.g00260.1.sm.mkhc Zpz_sc00443.1.g00160.1.sm.mkhc Zpz_sc00095.1.g00740.1.am.mk Zpz_sc04557.1.g00020.1.sm.mkhc Zpz_sc01591.1.g00140.1.sm.mk Zpz_sc00778.1.g00080.1.sm.mkhc Zpz_sc01689.1.g00120.1.sm.mk Zpz_sc02300.1.g00030.1.es.mkhc Zpz_sc00987.1.g00110.1.sm.mk Zpz_sc00108.1.g00170.1.sm.mkhc Zpz_sc00057.1.g00340.1.am.mkhc Zpz_sc01496.1.g00030.1.am.mk Zpz_sc03383.1.g00030.1.sm.mkhc Zpz_sc00646.1.g00290.1.sm.mkhc Zpz_sc02434.1.g00010.1.am.mk Zpz_sc03950.1.g00020.1.sm.mkhc Zpz_sc00418.1.g00150.1.sm.mkhc
Zpz_sc00935.1.g00230.1.am.mk Zpz_sc00283.1.g00160.1.sm.mk Zpz_sc02427.1.g00080.1.sm.mkhc Zpz_sc00310.1.g00110.1.es.mkhc Zpz_sc00048.1.g00320.1.am.mkhc Zpz_sc00117.1.g00100.1.sm.mkhc Zpz_sc03758.1.g00070.1.sm.mk Zpz_sc00363.1.g00400.1.am.mkhc Zpz_sc02264.1.g00020.1.sm.mk Zpz_sc00838.1.g00060.1.sm.mkhc Zpz_sc02655.1.g00030.1.am.mkhc Zpz_sc00127.1.g00300.1.sm.mk Zpz_sc03696.1.g00030.1.sm.mk Zpz_sc01129.1.g00060.1.sm.mk Zpz_sc00147.1.g00040.1.sm.mk Zpz_sc01536.1.g00190.1.sm.mkhc Zpz_sc02927.1.g00040.1.sm.mkhc Zpz_sc00090.1.g00610.1.sm.mkhc Zpz_sc00192.1.g00160.1.am.mk Zpz_sc02556.1.g00060.1.sm.mkhc Zpz_sc02400.1.g00080.1.sm.mk Zpz_sc00363.1.g00320.1.am.mk Zpz_sc01307.1.g00020.1.sm.mk Zpz_sc00522.1.g00310.1.sm.mkhc Zpz_sc00844.1.g00240.1.sm.mkhc
Zpz_sc03854.1.g00040.1.am.mk Zpz_sc02302.1.g00040.1.am.mk Zpz_sc00831.1.g00260.1.sm.mkhc Zpz_sc02301.1.g00020.1.sm.mkhc Zpz_sc04739.1.g00040.1.sm.mk Zpz_sc01237.1.g00010.1.sm.mkhc Zpz_sc02182.1.g00090.1.sm.mkhc Zpz_sc04248.1.g00050.1.am.mk Zpz_sc00037.1.g00270.1.sm.mk Zpz_sc00521.1.g00270.1.sm.mkhc Zpz_sc03168.1.g00020.1.am.mk Zpz_sc00759.1.g00130.1.sm.mkhc Zpz_sc02717.1.g00070.1.sm.mk Zpz_sc00241.1.g00380.1.am.mk Zpz_sc00127.1.g00320.1.sm.mkhc Zpz_sc03061.1.g00010.1.sm.mkhc Zpz_sc00251.1.g00200.1.sm.mkhc Zpz_sc00001.1.g00490.1.sm.mkhc Zpz_sc00267.1.g00380.1.am.mkhc Zpz_sc03960.1.g00010.1.sm.mkhc Zpz_sc01719.1.g00180.1.sm.mk Zpz_sc04811.1.g00040.1.am.mk Zpz_sc00437.1.g00110.1.sm.mkhc Zpz_sc00020.1.g00730.1.sm.mkhc Zpz_sc02922.1.g00040.1.sm.mk
Zpz_sc02445.1.g00010.1.sm.mk Zpz_sc00107.1.g00630.1.sm.mkhc Zpz_sc00563.1.g00270.1.am.mk Zpz_sc00309.1.g00220.1.sm.mkhc Zpz_sc00036.1.g01020.1.sm.mkhc Zpz_sc01239.1.g00080.1.sm.mkhc Zpz_sc00164.1.g00170.1.sm.mk Zpz_sc00007.1.g01730.1.sm.mkhc Zpz_sc03854.1.g00030.1.am.mk Zpz_sc01008.1.g00050.1.am.mk Zpz_sc01496.1.g00020.1.am.mk Zpz_sc01447.1.g00090.1.am.mk Zpz_sc00941.1.g00060.1.sm.mk Zpz_sc00851.1.g00050.1.sm.mk Zpz_sc00564.1.g00060.1.am.mk Zpz_sc01162.1.g00080.1.sm.mkhc Zpz_sc01871.1.g00160.1.sm.mkhc Zpz_sc01821.1.g00180.1.am.mk Zpz_sc00046.1.g00560.1.am.mkhc Zpz_sc00919.1.g00020.1.am.mk Zpz_sc00022.1.g00510.1.sm.mkhc Zpz_sc00440.1.g00030.1.sm.mkhc Zpz_sc01996.1.g00040.1.sm.mkhc Zpz_sc01172.1.g00200.1.sm.mkhc Zpz_sc01236.1.g00090.1.sm.mkhc
Zpz_sc04796.1.g00030.1.sm.mkhc Zpz_sc03488.1.g00020.1.sm.mk Zpz_sc00026.1.g01160.1.sm.mkhc Zpz_sc01315.1.g00070.1.sm.mk Zpz_sc00767.1.g00050.1.sm.mkhc Zpz_sc00254.1.g00260.1.sm.mkhc Zpz_sc02290.1.g00020.1.sm.mkhc Zpz_sc00486.1.g00290.1.sm.mkhc Zpz_sc00816.1.g00030.1.sm.mk Zpz_sc01223.1.g00100.1.sm.mk Zpz_sc02719.1.g00050.1.am.mk Zpz_sc00976.1.g00040.1.sm.mkhc Zpz_sc03570.1.g00010.1.sm.mkhc Zpz_sc00001.1.g00650.1.sm.mkhc Zpz_sc01809.1.g00150.1.sm.mk Zpz_sc00016.1.g01480.1.sm.mk Zpz_sc00195.1.g00210.1.am.mk Zpz_sc02676.1.g00080.1.sm.mkhc Zpz_sc01373.1.g00200.1.sm.mkhc Zpz_sc00186.1.g00150.1.sm.mkhc Zpz_sc01110.1.g00110.1.sm.mkhc Zpz_sc02646.1.g00030.1.am.mk Zpz_sc03085.1.g00100.1.am.mk Zpz_sc01647.1.g00170.1.sm.mk Zpz_sc01717.1.g00140.1.sm.mk
Zpz_sc00370.1.g00380.1.am.mk Zpz_sc02724.1.g00060.1.sm.mkhc Zpz_sc00365.1.g00260.1.sm.mk Zpz_sc01884.1.g00090.1.sm.mkhc Zpz_sc01510.1.g00050.1.am.mk Zpz_sc01108.1.g00170.1.am.mk Zpz_sc04796.1.g00040.1.am.mk Zpz_sc02842.1.g00010.1.sm.mkhc Zpz_sc01141.1.g00070.1.sm.mkhc Zpz_sc04757.1.g00030.1.sm.mk Zpz_sc02069.1.g00140.1.am.mkhc Zpz_sc03818.1.g00010.1.am.mk Zpz_sc01172.1.g00190.1.am.mkhc Zpz_sc00416.1.g00010.1.sm.mk Zpz_sc01727.1.g00180.1.sm.mk Zpz_sc00609.1.g00050.1.sm.mkhc Zpz_sc00712.1.g00090.1.sm.mk Zpz_sc00964.1.g00150.1.am.mk Zpz_sc00551.1.g00080.1.sm.mkhc Zpz_sc00298.1.g00360.1.sm.mk Zpz_sc00632.1.g00070.1.am.mk Zpz_sc00050.1.g00180.1.am.mkhc Zpz_sc00001.1.g02250.1.sm.mk Zpz_sc02444.1.g00020.1.sm.mkhc Zpz_sc01901.1.g00060.1.sm.mkhc
Zpz_sc01098.1.g00170.1.sm.mk Zpz_sc01414.1.g00030.1.sm.mkhc Zpz_sc00382.1.g00080.1.sm.mkhc Zpz_sc00517.1.g00260.1.sm.mkhc Zpz_sc00017.1.g00500.1.am.mk Zpz_sc00077.1.g00390.1.am.mkhc Zpz_sc00109.1.g00260.1.sm.mkhc Zpz_sc00052.1.g00180.1.am.mkhc Zpz_sc02577.1.g00060.1.sm.mk Zpz_sc00991.1.g00110.1.am.mk Zpz_sc01469.1.g00050.1.sm.mkhc Zpz_sc00020.1.g00850.1.sm.mkhc Zpz_sc00006.1.g00630.1.sm.mk Zpz_sc01071.1.g00120.1.sm.mkhc Zpz_sc00461.1.g00250.1.am.mkhc Zpz_sc00032.1.g00630.1.am.mkhc Zpz_sc01156.1.g00080.1.sm.mkhc Zpz_sc01676.1.g00090.1.sm.mkhc Zpz_sc01150.1.g00080.1.sm.mkhc Zpz_sc00928.1.g00100.1.am.mkhc Zpz_sc00013.1.g01170.1.am.mk Zpz_sc02577.1.g00080.1.am.mk Zpz_sc00361.1.g00200.1.sm.mk Zpz_sc02977.1.g00040.1.sm.mkhc Zpz_sc01559.1.g00110.1.am.mk
Zpz_sc00919.1.g00040.1.am.mk Zpz_sc00991.1.g00130.1.am.mk Zpz_sc03178.1.g00070.1.am.mkhc Zpz_sc00550.1.g00380.1.am.mkhc Zpz_sc00355.1.g00320.1.sm.mkhc Zpz_sc00475.1.g00190.1.am.mk Zpz_sc00140.1.g00380.1.am.mkhc Zpz_sc00148.1.g00510.1.sm.mkhc Zpz_sc00001.1.g02690.1.sm.mk Zpz_sc00563.1.g00190.1.sm.mkhc Zpz_sc00890.1.g00170.1.sm.mkhc Zpz_sc02802.1.g00010.1.sm.mk Zpz_sc00452.1.g00170.1.sm.mkhc Zpz_sc04739.1.g00050.1.am.mk Zpz_sc01948.1.g00120.1.am.mk Zpz_sc00830.1.g00120.1.sm.mk Zpz_sc00722.1.g00130.1.sm.mkhc Zpz_sc00393.1.g00170.1.sm.mkhc Zpz_sc01170.1.g00120.1.sm.mkhc Zpz_sc04589.1.g00020.1.am.mk Zpz_sc02285.1.g00210.1.sm.mkhc Zpz_sc00879.1.g00060.1.sm.mkhc Zpz_sc04108.1.g00010.1.am.mk Zpz_sc01162.1.g00150.1.am.mkhc Zpz_sc01140.1.g00130.1.sm.mkhc
Zpz_sc00951.1.g00050.1.sm.mkhc Zpz_sc00881.1.g00070.1.sm.mk Zpz_sc00097.1.g00550.1.sm.mkhc Zpz_sc01134.1.g00090.1.am.mk Zpz_sc00030.1.g00010.1.sm.mkhc Zpz_sc00001.1.g00840.1.am.mk Zpz_sc00486.1.g00050.1.sm.mk Zpz_sc00336.1.g00070.1.sm.mkhc Zpz_sc00080.1.g00220.1.am.mkhc Zpz_sc02126.1.g00050.1.sm.mkhc Zpz_sc00090.1.g00370.1.am.mk Zpz_sc02182.1.g00100.1.sm.mkhc Zpz_sc01516.1.g00100.1.am.mk Zpz_sc02929.1.g00010.1.sm.mkhc Zpz_sc02473.1.g00040.1.sm.mkhc Zpz_sc02302.1.g00050.1.am.mk Zpz_sc00018.1.g00360.1.sm.mkhc Zpz_sc00730.1.g00090.1.am.mkhc Zpz_sc01518.1.g00050.1.sm.mkhc Zpz_sc00368.1.g00080.1.sm.mkhc Zpz_sc00257.1.g00220.1.sm.mk Zpz_sc02557.1.g00030.1.sm.mkhc Zpz_sc00471.1.g00310.1.am.mk Zpz_sc02352.1.g00080.1.sm.mkhc Zpz_sc02953.1.g00020.1.es.mkhc
Zpz_sc03498.1.g00020.1.am.mk Zpz_sc00695.1.g00220.1.sm.mkhc Zpz_sc00546.1.g00300.1.sm.mkhc Zpz_sc01058.1.g00180.1.am.mk Zpz_sc00486.1.g00280.1.sm.mkhc Zpz_sc00443.1.g00310.1.sm.mkhc Zpz_sc02452.1.g00040.1.sm.mkhc Zpz_sc02953.1.g00010.1.am.mk Zpz_sc00459.1.g00190.1.sm.mkhc Zpz_sc00371.1.g00090.1.sm.mkhc Zpz_sc01591.1.g00150.1.sm.mkhc Zpz_sc01532.1.g00050.1.sm.mkhc Zpz_sc00773.1.g00010.1.sm.mk Zpz_sc00889.1.g00250.1.sm.mkhc Zpz_sc01748.1.g00060.1.sm.mkhc Zpz_sc01964.1.g00010.1.sm.mkhc Zpz_sc00220.1.g00030.1.sm.mkhc Zpz_sc00416.1.g00110.1.sm.mk Zpz_sc00339.1.g00270.1.sm.mkhc Zpz_sc00140.1.g00440.1.sm.mkhc Zpz_sc04050.1.g00050.1.sm.mkhc Zpz_sc00942.1.g00260.1.am.mk Zpz_sc02200.1.g00030.1.am.mk Zpz_sc00645.1.g00020.1.am.mk Zpz_sc00712.1.g00100.1.es.mkhc
Zpz_sc01849.1.g00090.1.sm.mkhc Zpz_sc00696.1.g00100.1.sm.mk Zpz_sc01559.1.g00190.1.sm.mkhc Zpz_sc02052.1.g00100.1.am.mk Zpz_sc00680.1.g00110.1.sm.mkhc Zpz_sc01948.1.g00130.1.am.mkhc Zpz_sc00638.1.g00130.1.am.mk Zpz_sc00095.1.g00640.1.sm.mkhc Zpz_sc00004.1.g00400.1.sm.mkhc Zpz_sc00264.1.g00330.1.sm.mkhc Zpz_sc01373.1.g00210.1.sm.mkhc Zpz_sc00235.1.g00510.1.sm.mkhc Zpz_sc00919.1.g00010.1.am.mk Zpz_sc00060.1.g00370.1.sm.mkhc Zpz_sc00240.1.g00010.1.am.mk Zpz_sc00638.1.g00120.1.sm.mkhc Zpz_sc02256.1.g00030.1.sm.mkhc Zpz_sc00608.1.g00140.1.am.mk Zpz_sc00372.1.g00040.1.am.mk Zpz_sc01375.1.g00140.1.sm.mkhc Zpz_sc01542.1.g00020.1.am.mk Zpz_sc00135.1.g00030.1.am.mk Zpz_sc00532.1.g00260.1.sm.mk Zpz_sc00016.1.g00480.1.am.mk Zpz_sc01696.1.g00130.1.sm.mk
Zpz_sc01855.1.g00080.1.am.mk Zpz_sc04315.1.g00010.1.sm.mkhc Zpz_sc00022.1.g00520.1.am.mk Zpz_sc00277.1.g00260.1.sm.mkhc Zpz_sc01431.1.g00120.1.sm.mkhc Zpz_sc00167.1.g00110.1.am.mkhc Zpz_sc01372.1.g00200.1.am.mk Zpz_sc01052.1.g00030.1.am.mk Zpz_sc01578.1.g00050.1.sm.mk Zpz_sc01368.1.g00050.1.sm.mkhc Zpz_sc01627.1.g00160.1.am.mk Zpz_sc04701.1.g00020.1.am.mk Zpz_sc03135.1.g00060.1.am.mkhc Zpz_sc00007.1.g01740.1.am.mk Zpz_sc03330.1.g00060.1.sm.mkhc Zpz_sc00557.1.g00320.1.sm.mk Zpz_sc00121.1.g00560.1.sm.mkhc Zpz_sc01559.1.g00180.1.sm.mkhc Zpz_sc00013.1.g00100.1.sm.mkhc Zpz_sc00385.1.g00310.1.sm.mkhc Zpz_sc00812.1.g00060.1.am.mk Zpz_sc04589.1.g00030.1.am.mk Zpz_sc00192.1.g00040.1.am.mk Zpz_sc01109.1.g00110.1.sm.mkhc Zpz_sc04626.1.g00010.1.am.mk
Zpz_sc00605.1.g00020.1.sm.mkhc Zpz_sc00317.1.g00020.1.am.mk Zpz_sc00851.1.g00230.1.sm.mkhc Zpz_sc03074.1.g00090.1.sm.mkhc Zpz_sc00371.1.g00190.1.sm.mk Zpz_sc00395.1.g00340.1.am.mk Zpz_sc02258.1.g00120.1.sm.mkhc Zpz_sc00372.1.g00340.1.am.mk Zpz_sc04975.1.g00050.1.am.mk Zpz_sc00816.1.g00330.1.am.mk Zpz_sc03371.1.g00050.1.sm.mkhc Zpz_sc00522.1.g00020.1.sm.mk Zpz_sc01370.1.g00090.1.sm.mkhc Zpz_sc03071.1.g00080.1.sm.mk Zpz_sc00964.1.g00140.1.am.mk Zpz_sc01368.1.g00040.1.sm.mk Zpz_sc00859.1.g00010.1.am.mk Zpz_sc00146.1.g00690.1.am.mk Zpz_sc00841.1.g00240.1.sm.mkhc Zpz_sc03152.1.g00040.1.sm.mkhc Zpz_sc00814.1.g00150.1.sm.mkhc Zpz_sc00140.1.g00220.1.sm.mkhc Zpz_sc00560.1.g00150.1.sm.mk Zpz_sc02378.1.g00060.1.sm.mkhc Zpz_sc03241.1.g00050.1.am.mk
Zpz_sc00045.1.g00210.1.sm.mk Zpz_sc01334.1.g00020.1.am.mk Zpz_sc00510.1.g00110.1.am.mkhc Zpz_sc03683.1.g00040.1.sm.mkhc Zpz_sc01055.1.g00200.1.sm.mkhc Zpz_sc03089.1.g00040.1.am.mk Zpz_sc00209.1.g00450.1.sm.mkhc Zpz_sc01759.1.g00010.1.sm.mkhc Zpz_sc00090.1.g00660.1.am.mk Zpz_sc00889.1.g00290.1.sm.mkhc Zpz_sc00016.1.g00030.1.sm.mkhc Zpz_sc00096.1.g00310.1.sm.mkhc Zpz_sc01223.1.g00110.1.am.mk Zpz_sc00702.1.g00070.1.sm.mkhc Zpz_sc00912.1.g00170.1.sm.mkhc Zpz_sc03326.1.g00030.1.sm.mkhc Zpz_sc00080.1.g00230.1.am.mk Zpz_sc00935.1.g00220.1.am.mk Zpz_sc00966.1.g00220.1.am.mk Zpz_sc00146.1.g00530.1.sm.mkhc Zpz_sc01676.1.g00070.1.am.mk Zpz_sc00986.1.g00210.1.sm.mkhc Zpz_sc01516.1.g00220.1.am.mk Zpz_sc01547.1.g00140.1.sm.mk Zpz_sc02013.1.g00160.1.am.mkhc
Zpz_sc00704.1.g00060.1.sm.mkhc Zpz_sc03241.1.g00040.1.sm.mk Zpz_sc02118.1.g00180.1.am.mk Zpz_sc01831.1.g00010.1.am.mk Zpz_sc01039.1.g00150.1.sm.mk Zpz_sc02370.1.g00090.1.am.mk Zpz_sc01506.1.g00040.1.am.mkhc Zpz_sc02155.1.g00020.1.sm.mkhc Zpz_sc00130.1.g00070.1.am.mk Zpz_sc00259.1.g00500.1.am.mk Zpz_sc00046.1.g00320.1.sm.mk Zpz_sc00168.1.g00690.1.sm.mkhc Zpz_sc00259.1.g00490.1.sm.mk Zpz_sc00529.1.g00210.1.sm.mk Zpz_sc03113.1.g00010.1.sm.mkhc Zpz_sc00363.1.g00230.1.sm.mk Zpz_sc00644.1.g00220.1.sm.mkhc Zpz_sc00053.1.g00560.1.sm.mkhc Zpz_sc02257.1.g00050.1.sm.mk Zpz_sc04412.1.g00040.1.sm.mk Zpz_sc00370.1.g00150.1.am.mk Zpz_sc01333.1.g00110.1.sm.mkhc Zpz_sc00011.1.g00640.1.sm.mk Zpz_sc02788.1.g00060.1.am.mk Zpz_sc00282.1.g00020.1.sm.mk
Zpz_sc00108.1.g00160.1.am.mk Zpz_sc00312.1.g00260.1.sm.mk Zpz_sc00261.1.g00570.1.sm.mkhc Zpz_sc03067.1.g00080.1.sm.mk Zpz_sc01367.1.g00020.1.am.mkhc Zpz_sc02319.1.g00110.1.sm.mk Zpz_sc00346.1.g00110.1.sm.mk Zpz_sc01393.1.g00050.1.am.mk Zpz_sc00382.1.g00090.1.sm.mkhc Zpz_sc00911.1.g00040.1.am.mk Zpz_sc00142.1.g00030.1.am.mk Zpz_sc01028.1.g00100.1.sm.mkhc Zpz_sc02139.1.g00040.1.am.mk Zpz_sc00155.1.g00570.1.sm.mk Zpz_sc02911.1.g00050.1.am.mkhc Zpz_sc01392.1.g00020.1.sm.mkhc Zpz_sc00217.1.g00070.1.sm.mk Zpz_sc00012.1.g00620.1.am.mk Zpz_sc00036.1.g00990.1.sm.mkhc Zpz_sc01556.1.g00160.1.sm.mkhc Zpz_sc00003.1.g01360.1.sm.mkhc Zpz_sc01286.1.g00080.1.sm.mkhc Zpz_sc00900.1.g00280.1.am.mkhc Zpz_sc01446.1.g00100.1.sm.mkhc Zpz_sc00221.1.g00040.1.sm.mkhc
Zpz_sc00449.1.g00070.1.sm.mkhc Zpz_sc03539.1.g00060.1.am.mkhc Zpz_sc04504.1.g00010.1.am.mk Zpz_sc00109.1.g00140.1.sm.mkhc Zpz_sc01384.1.g00180.1.sm.mk Zpz_sc01954.1.g00010.1.am.mk Zpz_sc02321.1.g00020.1.sm.mkhc Zpz_sc00060.1.g00040.1.sm.mkhc Zpz_sc00499.1.g00240.1.sm.mkhc Zpz_sc03360.1.g00030.1.sm.mkhc Zpz_sc01509.1.g00070.1.sm.mkhc Zpz_sc02162.1.g00040.1.sm.mkhc Zpz_sc00746.1.g00140.1.am.mk Zpz_sc01094.1.g00010.1.am.mk Zpz_sc00013.1.g00630.1.am.mk Zpz_sc00013.1.g00730.1.am.mkhc Zpz_sc03772.1.g00010.1.am.mk Zpz_sc02434.1.g00020.1.sm.mk Zpz_sc00389.1.g00380.1.am.mkhc Zpz_sc00127.1.g00290.1.sm.mkhc Zpz_sc01635.1.g00050.1.sm.mk Zpz_sc04168.1.g00010.1.sm.mkhc Zpz_sc00582.1.g00030.1.am.mk Zpz_sc01308.1.g00020.1.sm.mkhc Zpz_sc00148.1.g00090.1.sm.mk
Zpz_sc00708.1.g00020.1.sm.mkhc Zpz_sc00514.1.g00030.1.am.mk Zpz_sc00067.1.g00390.1.sm.mk Zpz_sc00086.1.g00330.1.am.mk Zpz_sc04530.1.g00020.1.sm.mkhc Zpz_sc00883.1.g00120.1.sm.mk Zpz_sc00166.1.g00030.1.am.mk Zpz_sc03110.1.g00040.1.sm.mkhc Zpz_sc00381.1.g00080.1.sm.mkhc Zpz_sc00591.1.g00210.1.sm.mkhc Zpz_sc00366.1.g00330.1.sm.mkhc Zpz_sc01506.1.g00050.1.sm.mk Zpz_sc02517.1.g00050.1.sm.mk Zpz_sc00050.1.g00190.1.am.mk Zpz_sc00042.1.g00100.1.am.mk Zpz_sc00180.1.g00470.1.sm.mk Zpz_sc03557.1.g00060.1.sm.mkhc Zpz_sc00716.1.g00040.1.sm.mk Zpz_sc00994.1.g00030.1.sm.mk Zpz_sc02702.1.g00040.1.sm.mkhc Zpz_sc01506.1.g00150.1.am.mk Zpz_sc00143.1.g00050.1.am.mkhc Zpz_sc00219.1.g00110.1.am.mk Zpz_sc03703.1.g00030.1.sm.mkhc Zpz_sc01045.1.g00240.1.am.mkhc
Zpz_sc00058.1.g00740.1.am.mk Zpz_sc00327.1.g00180.1.sm.mkhc Zpz_sc00062.1.g00680.1.sm.mkhc Zpz_sc02573.1.g00010.1.am.mk Zpz_sc01608.1.g00060.1.sm.mk Zpz_sc02813.1.g00090.1.sm.mkhc Zpz_sc01045.1.g00250.1.sm.mkhc Zpz_sc00318.1.g00190.1.am.mk Zpz_sc00218.1.g00070.1.am.mk Zpz_sc00764.1.g00260.1.sm.mk Zpz_sc03417.1.g00010.1.am.mkhc Zpz_sc01189.1.g00070.1.sm.mk Zpz_sc04623.1.g00020.1.am.mk Zpz_sc04284.1.g00030.1.sm.mkhc Zpz_sc01330.1.g00120.1.am.mk Zpz_sc00719.1.g00190.1.sm.mk Zpz_sc00225.1.g00180.1.sm.mk Zpz_sc01591.1.g00130.1.sm.mkhc Zpz_sc00268.1.g00200.1.sm.mk Zpz_sc00096.1.g00380.1.am.mk Zpz_sc02028.1.g00040.1.sm.mk Zpz_sc00379.1.g00240.1.sm.mk Zpz_sc01666.1.g00010.1.sm.mkhc Zpz_sc00372.1.g00330.1.sm.mk Zpz_sc00001.1.g02560.1.am.mkhc
Zpz_sc04120.1.g00040.1.sm.mk Zpz_sc00339.1.g00130.1.sm.mkhc Zpz_sc00121.1.g00480.1.am.mk Zpz_sc01179.1.g00240.1.am.mk Zpz_sc01425.1.g00100.1.sm.mk Zpz_sc00764.1.g00210.1.sm.mkhc Zpz_sc00001.1.g00410.1.am.mkhc Zpz_sc00524.1.g00140.1.am.mkhc Zpz_sc01635.1.g00090.1.am.mkhc Zpz_sc02400.1.g00090.1.sm.mk Zpz_sc01397.1.g00170.1.am.mk Zpz_sc01857.1.g00100.1.sm.mkhc Zpz_sc01581.1.g00040.1.am.mkhc Zpz_sc01478.1.g00050.1.sm.mkhc Zpz_sc01166.1.g00090.1.sm.mk Zpz_sc00146.1.g00560.1.sm.mk Zpz_sc00539.1.g00090.1.sm.mkhc Zpz_sc00505.1.g00050.1.sm.mkhc Zpz_sc02825.1.g00030.1.sm.mkhc Zpz_sc01572.1.g00070.1.am.mk Zpz_sc00911.1.g00060.1.sm.mkhc Zpz_sc00649.1.g00130.1.sm.mkhc Zpz_sc04699.1.g00030.1.am.mk Zpz_sc01008.1.g00280.1.am.mk Zpz_sc02577.1.g00070.1.sm.mkhc
Zpz_sc00608.1.g00150.1.sm.mk Zpz_sc00843.1.g00010.1.sm.mk Zpz_sc01134.1.g00220.1.sm.mk Zpz_sc00227.1.g00080.1.am.mk Zpz_sc01870.1.g00040.1.sm.mkhc Zpz_sc00239.1.g00150.1.sm.mkhc Zpz_sc01293.1.g00090.1.sm.mk Zpz_sc00964.1.g00300.1.sm.mk Zpz_sc02775.1.g00020.1.sm.mk Zpz_sc00281.1.g00300.1.am.mk Zpz_sc00390.1.g00180.1.sm.mkhc Zpz_sc00976.1.g00030.1.am.mk Zpz_sc00174.1.g00230.1.sm.mkhc Zpz_sc01630.1.g00160.1.sm.mkhc Zpz_sc00077.1.g00570.1.am.mk Zpz_sc00071.1.g00160.1.sm.mk Zpz_sc01591.1.g00030.1.sm.mk Zpz_sc00024.1.g00220.1.am.mk Zpz_sc00257.1.g00450.1.am.mkhc Zpz_sc00368.1.g00190.1.sm.mk Zpz_sc00206.1.g00160.1.am.mk Zpz_sc00200.1.g00460.1.sm.mkhc Zpz_sc01689.1.g00020.1.am.mk Zpz_sc00242.1.g00330.1.sm.mkhc Zpz_sc00580.1.g00160.1.am.mkhc
Zpz_sc00253.1.g00130.1.am.mk Zpz_sc00857.1.g00100.1.sm.mkhc Zpz_sc00341.1.g00120.1.am.mk Zpz_sc01217.1.g00100.1.am.mk Zpz_sc00251.1.g00210.1.sm.mkhc Zpz_sc01536.1.g00140.1.sm.mk Zpz_sc00030.1.g00250.1.sm.mkhc Zpz_sc01563.1.g00100.1.sm.mkhc Zpz_sc02008.1.g00020.1.am.mk Zpz_sc00135.1.g00250.1.am.mk Zpz_sc01161.1.g00090.1.am.mkhc Zpz_sc00187.1.g00390.1.sm.mkhc Zpz_sc00084.1.g00110.1.sm.mk Zpz_sc01224.1.g00190.1.sm.mk Zpz_sc00563.1.g00260.1.am.mk Zpz_sc00104.1.g00240.1.am.mk Zpz_sc00278.1.g00460.1.sm.mkhc Zpz_sc02931.1.g00030.1.sm.mk Zpz_sc00372.1.g00170.1.sm.mkhc Zpz_sc04205.1.g00020.1.sm.mkhc Zpz_sc02110.1.g00140.1.am.mk Zpz_sc01795.1.g00030.1.am.mk Zpz_sc00286.1.g00390.1.sm.mk Zpz_sc01088.1.g00210.1.sm.mkhc Zpz_sc00390.1.g00190.1.sm.mkhc
Zpz_sc00700.1.g00210.1.am.mk Zpz_sc02646.1.g00020.1.am.mk Zpz_sc00444.1.g00150.1.am.mk Zpz_sc00907.1.g00080.1.sm.mk Zpz_sc00292.1.g00310.1.sm.mkhc Zpz_sc01021.1.g00100.1.sm.mkhc Zpz_sc01871.1.g00140.1.am.mk Zpz_sc00273.1.g00080.1.sm.mkhc Zpz_sc00554.1.g00230.1.am.mk Zpz_sc00964.1.g00290.1.sm.mkhc Zpz_sc00595.1.g00310.1.am.mk Zpz_sc00934.1.g00040.1.sm.mk Zpz_sc00555.1.g00200.1.sm.mkhc Zpz_sc01809.1.g00010.1.sm.mkhc Zpz_sc00598.1.g00120.1.sm.mk Zpz_sc00418.1.g00160.1.sm.mkhc Zpz_sc00425.1.g00050.1.am.mk Zpz_sc00522.1.g00340.1.sm.mk Zpz_sc00564.1.g00050.1.am.mk Zpz_sc00978.1.g00070.1.am.mkhc Zpz_sc03716.1.g00030.1.sm.mkhc Zpz_sc00519.1.g00070.1.am.mkhc Zpz_sc01927.1.g00010.1.am.mk Zpz_sc01329.1.g00120.1.sm.mkhc Zpz_sc02227.1.g00020.1.sm.mkhc
Zpz_sc00125.1.g00210.1.am.mk Zpz_sc00097.1.g00150.1.sm.mkhc Zpz_sc00167.1.g00250.1.am.mk Zpz_sc01275.1.g00090.1.sm.mk Zpz_sc00278.1.g00170.1.am.mkhc Zpz_sc00991.1.g00140.1.sm.mkhc Zpz_sc00437.1.g00200.1.sm.mk Zpz_sc00002.1.g01380.1.am.mk Zpz_sc00605.1.g00100.1.am.mkhc Zpz_sc00300.1.g00040.1.sm.mk Zpz_sc00257.1.g00210.1.am.mkhc Zpz_sc02479.1.g00090.1.am.mk Zpz_sc02339.1.g00100.1.am.mk Zpz_sc00017.1.g01330.1.am.mk Zpz_sc01317.1.g00120.1.sm.mkhc Zpz_sc00746.1.g00130.1.sm.mkhc Zpz_sc00164.1.g00160.1.am.mk Zpz_sc01548.1.g00140.1.am.mk Zpz_sc03941.1.g00020.1.sm.mk Zpz_sc00281.1.g00190.1.am.mk Zpz_sc00278.1.g00180.1.am.mk Zpz_sc00982.1.g00070.1.sm.mk Zpz_sc00130.1.g00050.1.am.mk Zpz_sc01028.1.g00060.1.am.mkhc Zpz_sc00764.1.g00220.1.sm.mkhc
Zpz_sc04120.1.g00030.1.am.mkhc Zpz_sc01509.1.g00150.1.am.mkhc Zpz_sc00074.1.g00680.1.am.mk Zpz_sc00818.1.g00250.1.sm.mkhc Zpz_sc00598.1.g00130.1.sm.mkhc Zpz_sc00187.1.g00400.1.am.mk Zpz_sc00037.1.g00230.1.sm.mkhc Zpz_sc00095.1.g00340.1.am.mk Zpz_sc00219.1.g00240.1.am.mk Zpz_sc00368.1.g00350.1.am.mkhc Zpz_sc01201.1.g00090.1.am.mk Zpz_sc02022.1.g00010.1.am.mk Zpz_sc00099.1.g00300.1.am.mk Zpz_sc01762.1.g00080.1.sm.mkhc Zpz_sc00113.1.g00710.1.am.mk Zpz_sc01331.1.g00060.1.sm.mkhc Zpz_sc01129.1.g00050.1.sm.mk Zpz_sc00410.1.g00220.1.sm.mk

Targets with a motif in a conserved element (4570):
Zpz_sc00001.1.g00030.1.sm.mk, Zpz_sc00001.1.g00190.1.am.mkhc, Zpz_sc00001.1.g00200.1.am.mk, Zpz_sc00001.1.g00240.1.am.mkhc, Zpz_sc00001.1.g00480.1.sm.mk, Zpz_sc00001.1.g00630.1.am.mk, Zpz_sc00001.1.g00670.1.sm.mkhc, Zpz_sc00001.1.g00730.1.sm.mkhc, Zpz_sc00001.1.g00760.1.sm.mkhc, Zpz_sc00001.1.g00770.1.sm.mk, Zpz_sc00001.1.g00780.1.sm.mk, Zpz_sc00001.1.g00880.1.sm.mk, Zpz_sc00001.1.g00940.1.sm.mk, Zpz_sc00001.1.g01160.1.sm.mkhc, Zpz_sc00001.1.g01340.1.am.mk, Zpz_sc00001.1.g01400.1.am.mk, Zpz_sc00001.1.g01410.1.am.mkhc, Zpz_sc00001.1.g01570.1.am.mk, Zpz_sc00001.1.g01780.1.sm.mkhc, Zpz_sc00001.1.g01800.1.am.mk, Zpz_sc00001.1.g01810.1.sm.mk, Zpz_sc00001.1.g01910.1.sm.mkhc, Zpz_sc00001.1.g01930.1.am.mk, Zpz_sc00001.1.g02010.1.sm.mkhc, Zpz_sc00001.1.g02400.1.sm.mk,
Zpz_sc00001.1.g02480.1.am.mk, Zpz_sc00001.1.g02490.1.sm.mk, Zpz_sc00001.1.g02550.1.sm.mkhc, Zpz_sc00001.1.g02600.1.sm.mk, Zpz_sc00001.1.g02770.1.am.mk, Zpz_sc00001.1.g02860.1.sm.mkhc, Zpz_sc00001.1.g02930.1.sm.mk, Zpz_sc00001.1.g02970.1.sm.mkhc, Zpz_sc00001.1.g03010.1.sm.mkhc, Zpz_sc00001.1.g03270.1.sm.mkhc, Zpz_sc00002.1.g00220.1.sm.mk, Zpz_sc00002.1.g00230.1.sm.mkhc, Zpz_sc00002.1.g00420.1.am.mk, Zpz_sc00002.1.g00600.1.sm.mk, Zpz_sc00002.1.g00730.1.am.mk, Zpz_sc00002.1.g00740.1.am.mk, Zpz_sc00002.1.g00780.1.sm.mkhc, Zpz_sc00002.1.g00830.1.sm.mkhc, Zpz_sc00002.1.g01110.1.am.mk, Zpz_sc00002.1.g01120.1.sm.mkhc, Zpz_sc00002.1.g01170.1.am.mk, Zpz_sc00002.1.g01220.1.sm.mk, Zpz_sc00002.1.g01440.1.am.mk, Zpz_sc00002.1.g01590.1.sm.mkhc, Zpz_sc00002.1.g01780.1.sm.mk,
Zpz_sc00003.1.g00090.1.am.mk, Zpz_sc00003.1.g00100.1.sm.mkhc, Zpz_sc00003.1.g00190.1.am.mk, Zpz_sc00003.1.g00250.1.sm.mk, Zpz_sc00003.1.g00330.1.sm.mk, Zpz_sc00003.1.g00410.1.am.mk, Zpz_sc00003.1.g00590.1.sm.mk, Zpz_sc00003.1.g00770.1.am.mk, Zpz_sc00003.1.g00790.1.am.mk, Zpz_sc00003.1.g01110.1.am.mkhc, Zpz_sc00003.1.g01120.1.sm.mkhc, Zpz_sc00003.1.g01190.1.am.mk, Zpz_sc00003.1.g01200.1.sm.mkhc, Zpz_sc00003.1.g01680.1.sm.mkhc, Zpz_sc00003.1.g01840.1.sm.mkhc, Zpz_sc00003.1.g01890.1.sm.mk, Zpz_sc00003.1.g01900.1.am.mk, Zpz_sc00003.1.g02120.1.am.mk, Zpz_sc00003.1.g02170.1.am.mk, Zpz_sc00003.1.g02180.1.am.mk, Zpz_sc00004.1.g00220.1.sm.mkhc, Zpz_sc00004.1.g00590.1.am.mk, Zpz_sc00004.1.g00680.1.sm.mkhc, Zpz_sc00004.1.g00690.1.sm.mk, Zpz_sc00004.1.g00700.1.sm.mkhc,
Zpz_sc00004.1.g00950.1.sm.mkhc, Zpz_sc00004.1.g00970.1.sm.mk, Zpz_sc00004.1.g01040.1.sm.mkhc, Zpz_sc00004.1.g01100.1.sm.mkhc, Zpz_sc00004.1.g01130.1.sm.mkhc, Zpz_sc00004.1.g01480.1.sm.mkhc, Zpz_sc00004.1.g01550.1.am.mk, Zpz_sc00004.1.g01700.1.sm.mk, Zpz_sc00004.1.g01710.1.am.mk, Zpz_sc00005.1.g00160.1.sm.mkhc, Zpz_sc00005.1.g00250.1.am.mkhc, Zpz_sc00006.1.g00080.1.sm.mkhc, Zpz_sc00006.1.g00370.1.sm.mk, Zpz_sc00007.1.g00020.1.am.mk, Zpz_sc00007.1.g00240.1.sm.mkhc, Zpz_sc00007.1.g00430.1.am.mkhc, Zpz_sc00007.1.g00440.1.am.mk, Zpz_sc00007.1.g00450.1.sm.mkhc, Zpz_sc00007.1.g00470.1.sm.mk, Zpz_sc00007.1.g00500.1.am.mk, Zpz_sc00007.1.g00770.1.sm.mk, Zpz_sc00007.1.g01110.1.am.mk, Zpz_sc00007.1.g01120.1.am.mk, Zpz_sc00007.1.g01430.1.sm.mk, Zpz_sc00007.1.g01680.1.sm.mkhc,
Zpz_sc00007.1.g01800.1.sm.mkhc, Zpz_sc00008.1.g00130.1.sm.mkhc, Zpz_sc00008.1.g00150.1.sm.mk, Zpz_sc00008.1.g01030.1.sm.mkhc, Zpz_sc00008.1.g01300.1.am.mk, Zpz_sc00009.1.g00300.1.sm.mkhc, Zpz_sc00010.1.g00440.1.sm.mkhc, Zpz_sc00011.1.g00270.1.am.mkhc, Zpz_sc00011.1.g00540.1.am.mk, Zpz_sc00011.1.g00600.1.am.mk, Zpz_sc00012.1.g00750.1.am.mk, Zpz_sc00012.1.g00760.1.am.mk, Zpz_sc00012.1.g00770.1.sm.mkhc, Zpz_sc00013.1.g00020.1.sm.mkhc, Zpz_sc00013.1.g00090.1.am.mkhc, Zpz_sc00013.1.g00110.1.sm.mkhc, Zpz_sc00013.1.g00260.1.am.mk, Zpz_sc00013.1.g00270.1.am.mkhc, Zpz_sc00013.1.g00280.1.sm.mkhc, Zpz_sc00013.1.g00390.1.sm.mkhc, Zpz_sc00013.1.g00510.1.sm.mk, Zpz_sc00013.1.g00520.1.am.mk, Zpz_sc00013.1.g00540.1.sm.mkhc, Zpz_sc00013.1.g00570.1.am.mk, Zpz_sc00013.1.g00590.1.sm.mkhc,
Zpz_sc00013.1.g00610.1.sm.mk, Zpz_sc00013.1.g00620.1.am.mk, Zpz_sc00013.1.g00660.1.sm.mkhc, Zpz_sc00013.1.g00710.1.sm.mkhc, Zpz_sc00013.1.g01120.1.sm.mk, Zpz_sc00013.1.g01230.1.sm.mk, Zpz_sc00013.1.g01280.1.sm.mk, Zpz_sc00013.1.g01380.1.am.mk, Zpz_sc00013.1.g01450.1.sm.mkhc, Zpz_sc00014.1.g00120.1.am.mk, Zpz_sc00014.1.g00170.1.sm.mk, Zpz_sc00014.1.g00180.1.sm.mk, Zpz_sc00015.1.g00280.1.am.mkhc, Zpz_sc00015.1.g00680.1.am.mkhc, Zpz_sc00015.1.g00700.1.am.mk, Zpz_sc00015.1.g00710.1.am.mkhc, Zpz_sc00015.1.g00720.1.sm.mkhc, Zpz_sc00016.1.g00040.1.am.mk, Zpz_sc00016.1.g00140.1.sm.mk, Zpz_sc00016.1.g00150.1.sm.mk, Zpz_sc00016.1.g00230.1.sm.mkhc, Zpz_sc00016.1.g00240.1.am.mk, Zpz_sc00016.1.g00270.1.sm.mk, Zpz_sc00016.1.g00350.1.sm.mk, Zpz_sc00016.1.g00440.1.sm.mkhc,
Zpz_sc00016.1.g00870.1.sm.mkhc, Zpz_sc00016.1.g01280.1.am.mkhc, Zpz_sc00016.1.g01490.1.sm.mkhc, Zpz_sc00017.1.g00060.1.sm.mk, Zpz_sc00017.1.g00130.1.sm.mkhc, Zpz_sc00017.1.g00150.1.sm.mkhc, Zpz_sc00017.1.g00250.1.sm.mkhc, Zpz_sc00017.1.g00340.1.am.mkhc, Zpz_sc00017.1.g00360.1.sm.mkhc, Zpz_sc00017.1.g00440.1.am.mkhc, Zpz_sc00017.1.g00450.1.sm.mk, Zpz_sc00017.1.g00460.1.sm.mk, Zpz_sc00017.1.g00520.1.am.mk, Zpz_sc00017.1.g00630.1.am.mkhc, Zpz_sc00017.1.g00720.1.am.mk, Zpz_sc00017.1.g00730.1.sm.mk, Zpz_sc00017.1.g00750.1.sm.mkhc, Zpz_sc00017.1.g00800.1.sm.mkhc, Zpz_sc00017.1.g01250.1.sm.mkhc, Zpz_sc00017.1.g01270.1.sm.mkhc, Zpz_sc00017.1.g01430.1.sm.mkhc, Zpz_sc00017.1.g01460.1.am.mk, Zpz_sc00017.1.g01500.1.sm.mkhc, Zpz_sc00018.1.g00150.1.am.mk, Zpz_sc00018.1.g00200.1.sm.mk,
Zpz_sc00018.1.g00230.1.am.mk, Zpz_sc00018.1.g00380.1.am.mk, Zpz_sc00018.1.g00390.1.sm.mkhc, Zpz_sc00018.1.g00450.1.sm.mk, Zpz_sc00018.1.g00570.1.am.mk, Zpz_sc00018.1.g00660.1.sm.mk, Zpz_sc00018.1.g00800.1.am.mk, Zpz_sc00019.1.g00220.1.am.mkhc, Zpz_sc00020.1.g00140.1.sm.mkhc, Zpz_sc00020.1.g00280.1.sm.mkhc, Zpz_sc00020.1.g00290.1.am.mk, Zpz_sc00020.1.g00550.1.sm.mkhc, Zpz_sc00020.1.g00590.1.am.mk, Zpz_sc00020.1.g00600.1.sm.mk, Zpz_sc00020.1.g00610.1.sm.mkhc, Zpz_sc00020.1.g00960.1.sm.mk, Zpz_sc00020.1.g01020.1.sm.mkhc, Zpz_sc00020.1.g01030.1.am.mk, Zpz_sc00021.1.g00440.1.sm.mk, Zpz_sc00021.1.g00700.1.am.mk, Zpz_sc00022.1.g00150.1.sm.mk, Zpz_sc00022.1.g00290.1.sm.mkhc, Zpz_sc00022.1.g00310.1.sm.mkhc, Zpz_sc00022.1.g00640.1.sm.mk, Zpz_sc00022.1.g00740.1.sm.mkhc
